A KEGG organism pathway
Organism: Micromonospora tulbaghiae (Prokaryotes > Bacteria > Actinomycetota > Micromonospora)
The steps and any description are KEGG's general ones. This genome's genes are matched to them by orthology.

Reactions
* cis-4-Hydroxy-D-proline => 1-Pyrroline-4-hydroxy-2-carboxylate. cis-4-Hydroxy-D-proline + Acceptor <=> 1-Pyrroline-4-hydroxy-2-carboxylate + Reduced acceptor (R11428, EC 1.5.99.-). Catalysed by D-hydroxyproline dehydrogenase subunit beta: CSH63_05565; D-hydroxyproline dehydrogenase subunit alpha: CSH63_05555.
* 1-Pyrroline-4-hydroxy-2-carboxylate => 2,5-Dioxopentanoate. 1-Pyrroline-4-hydroxy-2-carboxylate + H2O <=> 2,5-Dioxopentanoate + Ammonia (R02280, EC 3.5.4.22). Catalysed by 1-pyrroline-4-hydroxy-2-carboxylate deaminase: CSH63_05585.
* cis-4-Hydroxy-D-proline => 1-Pyrroline-4-hydroxy-2-carboxylate. cis-4-Hydroxy-D-proline + Oxygen <=> 1-Pyrroline-4-hydroxy-2-carboxylate + Hydrogen peroxide (R04221, EC 1.4.3.3). Catalysed by D-amino-acid oxidase: CSH63_14755.
* D-Ornithine => 5-Amino-2-oxopentanoic acid. D-Ornithine + H2O + Oxygen <=> 5-Amino-2-oxopentanoic acid + Ammonia + Hydrogen peroxide (R02457, EC 1.4.3.3). Catalysed by D-amino-acid oxidase: CSH63_14755.
* D-Arginine => 5-Guanidino-2-oxopentanoate. D-Arginine + H2O + Oxygen <=> 5-Guanidino-2-oxopentanoate + Ammonia + Hydrogen peroxide (R02923, EC 1.4.3.3). Catalysed by D-amino-acid oxidase: CSH63_14755.
* L-Alanine <=> D-Alanine (R00401, EC 5.1.1.1). Catalysed by alanine racemase: CSH63_30220.
* D-Alanine => D-Alanyl-D-alanine. ATP + 2 D-Alanine <=> ADP + Orthophosphate + D-Alanyl-D-alanine (R01150, EC 6.3.2.4). Catalysed by D-alanine-D-alanine ligase: CSH63_17500, CSH63_19595, CSH63_26185.
* D-Glutamine => D-Glutamate. D-Glutamine + H2O <=> D-Glutamate + Ammonia (R01579, EC 3.5.1.2). Catalysed by phosphoribosylformylglycinamidine synthase subunit PurQ / glutaminase: CSH63_24640.
* N-Acetyl-D-glutamate <=> N-Acetyl-L-glutamate (R13097, EC 5.1.1.25). Catalysed by L-Ala-D/L-Glu epimerase / N-acetyl-D-glutamate racemase: CSH63_02835.
* D-Phenylalanine => Phenylpyruvate. D-Phenylalanine + H2O + Quinone <=> Phenylpyruvate + Ammonia + Hydroquinone (R01374, EC 1.4.5.1). Catalysed by D-amino-acid dehydrogenase: CSH63_11680.
* L-Proline <=> D-Proline (R01255, EC 5.1.1.4). Catalysed by proline racemase: CSH63_05580.
* D-Proline => 1-Pyrroline-2-carboxylate. D-Proline + Oxygen <=> 1-Pyrroline-2-carboxylate + Hydrogen peroxide (R02894, EC 1.4.3.3). Catalysed by D-amino-acid oxidase: CSH63_14755.
* LL-2,6-Diaminoheptanedioate <=> meso-2,6-Diaminoheptanedioate (R02735, EC 5.1.1.7). Catalysed by diaminopimelate epimerase: CSH63_16495.
* meso-2,6-Diaminoheptanedioate => L-Lysine. meso-2,6-Diaminoheptanedioate <=> L-Lysine + CO2 (R00451, EC 4.1.1.20). Catalysed by diaminopimelate decarboxylase: CSH63_11975, lysA (CSH63_31605).
* D-Lysine <=> (2R,5S)-2,5-Diaminohexanoate (R02852, EC 5.4.3.3). Catalysed by beta-lysine 5,6-aminomutase alpha subunit: CSH63_09505; beta-lysine 5,6-aminomutase beta subunit: CSH63_09500.

This pathway is D-Amino acid metabolism - Micromonospora tulbaghiae.
KEGG pathway mtua00470
Class: Metabolism > Metabolism of other amino acids
